Streptomycin biosynthesis - Listeria marthii
KEGG pathway lmar00521
Organism: Listeria marthii (Prokaryotes > Bacteria > Bacilli > Listeria)
Projected from a reference pathway through KEGG orthologs, so not all of it need apply to this organism.
Class: Metabolism > Biosynthesis of other secondary metabolites

Streptomycin is an aminocyclitol-aminoglycoside antibiotic produced by Streptomyces griseus. Streptomycin consists of aminocyclitol (streptidine), 6-deoxyhexose (streptose), and N-methyl-L-glucosamine moieties, which are formed by independent biosynthetic pathways. All of the moieties are derived from D-glucose. The streptidine moiety is synthesized via myo-inositol, which is then oxidized at C-1 and transaminated to give scyllo-inosamine. After phosphorylation, the compound is transamidinated by arginine. The same procedure is repeated at the C-3 position. The streptose moiety is made from D-glucose via a dTDP-glucose pathway. The exact biosynthetic route for the N-methyl-L-glucosamine moiety is unknown, though the biosynthetic gene cluster have been proposed.

## Reactions
- D-Glucose 1-phosphate <=> D-Glucose 6-phosphate (R08639, EC 5.4.2.2). Catalysed by phosphoglucomutase: LAX80_011965.
- 1D-myo-Inositol 3-phosphate => myo-Inositol. 1D-myo-Inositol 3-phosphate + H2O <=> myo-Inositol + Orthophosphate (R01187, EC 3.1.3.25). Catalysed by myo-inositol-1(or 4)-monophosphatase: LAX80_004910.
- D-Glucose => D-Glucose 6-phosphate. ATP + D-Glucose <=> ADP + D-Glucose 6-phosphate (R00299, EC 2.7.1.2). Catalysed by glucokinase: LAX80_006350.
